A KEGG organism pathway
Organism: Pseudarthrobacter defluvii (Prokaryotes > Bacteria > Actinomycetota > Pseudarthrobacter)
Projected from a reference pathway through KEGG orthologs, so not all of it need apply to this organism.
Only part of this genome's gene assignments is listed here.

Reaction sequence 1 (genes listed for only part of it):
1) GTP => 2,5-Diamino-6-(5-phospho-D-ribosylamino)pyrimidin-4(3H)-one. GTP + 4 H2O <=> Formate + 2,5-Diamino-6-(5-phospho-D-ribosylamino)pyrimidin-4(3H)-one + 2 Orthophosphate (R00425, EC 3.5.4.25). Catalysed by GTP cyclohydrolase II: ribA (JCQ34_08130).
2) 2,5-Diamino-6-(5-phospho-D-ribosylamino)pyrimidin-4(3H)-one => 5-Amino-6-(5'-phosphoribosylamino)uracil. 2,5-Diamino-6-(5-phospho-D-ribosylamino)pyrimidin-4(3H)-one + H2O <=> 5-Amino-6-(5'-phosphoribosylamino)uracil + Ammonia (R03459, EC 3.5.4.26). Catalysed by diaminohydroxyphosphoribosylaminopyrimidine deaminase / 5-amino-6-(5-phosphoribosylamino)uracil reductase: ribD (JCQ34_08115).
3) 5-Amino-6-(5'-phosphoribosylamino)uracil => 5-Amino-6-(5'-phospho-D-ribitylamino)uracil. 5-Amino-6-(5'-phospho-D-ribitylamino)uracil + NADP+ <=> 5-Amino-6-(5'-phosphoribosylamino)uracil + NADPH + H+ (R03458, EC 1.1.1.193). Catalysed by diaminohydroxyphosphoribosylaminopyrimidine deaminase / 5-amino-6-(5-phosphoribosylamino)uracil reductase: ribD.
4) 5-Amino-6-(5'-phospho-D-ribitylamino)uracil => 5-Amino-6-(1-D-ribitylamino)uracil. Reaction R07280.
5) New starting compound: D-Ribulose 5-phosphate => L-3,4-Dihydroxybutan-2-one 4-phosphate. D-Ribulose 5-phosphate <=> L-3,4-Dihydroxybutan-2-one 4-phosphate + Formate (R07281, EC 4.1.99.12). Catalysed by 3,4-dihydroxy 2-butanone 4-phosphate synthase: ribB (JCQ34_08125).
6) 5-Amino-6-(1-D-ribitylamino)uracil + L-3,4-Dihydroxybutan-2-one 4-phosphate => 6,7-Dimethyl-8-(D-ribityl)lumazine. 5-Amino-6-(1-D-ribitylamino)uracil + L-3,4-Dihydroxybutan-2-one 4-phosphate <=> 6,7-Dimethyl-8-(D-ribityl)lumazine + 2 H2O + Orthophosphate (R04457, EC 2.5.1.78). Catalysed by 6,7-dimethyl-8-ribityllumazine synthase: JCQ34_08135.
7) 6,7-Dimethyl-8-(D-ribityl)lumazine => Riboflavin. 2 6,7-Dimethyl-8-(D-ribityl)lumazine <=> Riboflavin + 5-Amino-6-(1-D-ribitylamino)uracil (R00066, EC 2.5.1.9). Catalysed by riboflavin synthase: JCQ34_08120.
8) Riboflavin => FMN. ATP + Riboflavin <=> ADP + FMN (R00549, EC 2.7.1.26). Catalysed by riboflavin kinase / FMN adenylyltransferase: JCQ34_06865.
9) FMN => FAD. ATP + FMN <=> Diphosphate + FAD (R00161, EC 2.7.7.2). Catalysed by riboflavin kinase / FMN adenylyltransferase: JCQ34_06865.

Further reactions:
  FMN => Reduced FMN. Reduced FMN + NADP+ <=> FMN + NADPH + H+ (R05706, EC 1.5.1.38). Catalysed by FMN reductase: JCQ34_19250.

This pathway is Riboflavin metabolism - Pseudarthrobacter defluvii.
KEGG pathway pdel00740
Class: Metabolism > Metabolism of cofactors and vitamins
